MapMan bin: RNA processing > pre-mRNA splicing > U12-type-intron-specific minor spliceosome > U11/U12 small nuclear ribonucleoprotein particle (snRNP) > RNA chaperone (U11/U12-31K)
Species: Brachypodium distachyon
Database: MapMan bin assignment (PLAZA 5.0)
Identifier: 16.2.4.2.3
Parent bin: RNA processing > pre-mRNA splicing > U12-type-intron-specific minor spliceosome > U11/U12 small nuclear ribonucleoprotein particle (snRNP)

Genes assigned to this bin (1):
- LOC100826392 (U11/U12 small nuclear ribonucleoprotein 31 kDa protein)
